Organism: Brachypodium distachyon. PlantSEED functional roles with their genes and reactions; genes were assigned by protein similarity to curated Arabidopsis enzymes.

Arabinose 5-phosphate isomerase (EC 5.3.1.13)
  genes: Bradi3g04440.1
  D-Arabinose5-phosphate <=> D-Ribulose5-phosphate
2-Keto-3-deoxy-D-manno-octulosonate-8-phosphate synthase (EC 2.5.1.55)
  genes: Bradi4g40150.1
  H2O + Phosphoenolpyruvate + D-Arabinose5-phosphate => Phosphate + 3-Deoxy-D-manno-octulosonate8-phosphate
3-deoxy-manno-octulosonate cytidylyltransferase (EC 2.7.7.38)
  genes: Bradi2g16710.1
  CTP + KDO => PPi + CMP-KDO
Lipid IVA 3-deoxy-D-manno-octulosonic acid transferase (EC 2.4.99.12) [often with (EC 2.4.99.13) also]
  genes: Bradi2g55417.1
  CMP-KDO + Lipid IV(A) => CMP + H+ + KDO-lipid IV(A)
  CMP-KDO + KDO-lipid IV(A) => CMP + H+ + kdo2-lipid iva
Lipid-A-disaccharide synthase (EC 2.4.1.182)
  genes: Bradi2g50040.1
  UDP-2,3-bis(3-hydroxytetradecanoyl)glucosamine + Lipid X <=> UDP + H+ + Lipid A disaccharide
Tetraacyldisaccharide 4'-kinase (EC 2.7.1.130)
  genes: Bradi1g59740.1
  ATP + Lipid A disaccharide <=> ADP + H+ + Lipid IV(A)
UDP-3-O-[3-hydroxymyristoyl] glucosamine N-acyltransferase (EC 2.3.1.191)
  genes: Bradi4g38147.1
  UDP-2,3-bis(3-hydroxytetradecanoyl)glucosamine + ACP <=> UDP-3-O-(beta-hydroxymyristoyl)-D-glucosamine + HMA
Acyl-[acyl-carrier-protein]--UDP-N-acetylglucosamine O-acyltransferase (EC 2.3.1.129)
  genes: Bradi2g48510.3
  UDP-N-acetylglucosamine + H+ + HMA <=> UDP-3-O-(beta-hydroxymyristoyl)-N-acetylglucosamine + ACP
UDP-3-O-[3-hydroxymyristoyl] N-acetylglucosamine deacetylase (EC 3.5.1.108)
  genes: Bradi1g69490.1
  H2O + UDP-3-O-(beta-hydroxymyristoyl)-N-acetylglucosamine <=> Acetate + UDP-3-O-(beta-hydroxymyristoyl)-D-glucosamine
Fatty acid omega-hydroxylase (EC 1.14.13.-)
  genes: Bradi4g42535.1, Bradi2g55490.1, Bradi4g42540.1, Bradi2g23837.1, Bradi4g26650.1, Bradi3g51370.1
  NADPH + O2 + H+ + cis-9,10-Epoxystearic acid => H2O + NADP + 9,10-Epoxy-18-hydroxystearate
  NADPH + O2 + H+ + 9,10-Dihydroxystearic acid => H2O + NADP + 9,10,18-Trihydroxystearate
  NADPH + O2 + H+ + Palmitate => H2O + NADP + 16-Hydroxypalmitate
  2 NADPH + O2 + Oleate => H2O + 2 NADP + 18-Hydroxyoleate
Long-chain fatty acid omega-alcohol dehydrogenase (EC 1.1.1.-)
  genes: Bradi4g28870.1, Bradi3g35310.1
  NADP + 18-Hydroxyoleate <=> NADPH + H+ + 18-Oxooleate
  NADP + 16-Hydroxypalmitate <=> NADPH + H+ + 16-Oxo-palmitate

PlantSEED subsystem: Lipid A biosynthesis.
Class: Lipids
MetaCyc pathways covered: Kdo transfer to lipid IVA I; lipid IVA biosynthesis; CMP-3-deoxy-D-manno-octulosonate biosynthesis